Propanoate metabolism in Marinobacter mangrovi
Subsystem of 2803918.3 (emmamglass/ProbioticsAndWomensHealth), a genome-scale metabolic model of Marinobacter mangrovi. It holds 10 reactions and 12 genes.
The model file names no subsystems; reactions are grouped by the subsystem or pathway that their identifiers have in BiGG, VMH, KEGG or MetaCyc, so a group may be only a fragment of its pathway.
Gene identifiers with a prefix, such as mara:D0851_03555, appear to be sequence matches in KEGG and can belong to other species.

1. ATP:propanoate adenyltransferase (rxn35418_c), EC 6.2.1.1, 6.2.1.17
   ATP + Propionate -> Propionyladenylate + PPi  (cytosol)
   Genes: mara:D0851_03555 or mara:D0851_17815 or dex:HWD60_19745 or ncu:F0U83_14635

2. Propionyladenylate:Coa Propionyltransferase (rxn35424_c), EC 6.2.1.1, 6.2.1.17
   CoA + Propionyladenylate <-> AMP + H+ + Propionyl-CoA  (cytosol)
   Genes: mara:D0851_03555 or mara:D0851_17815 or dex:HWD60_19745 or ncu:F0U83_14635

3. Lactoyl-Coa:Propanoate Coa-Transferase (rxn01056_c), EC 2.8.3.-, 2.8.3.1
   Lactoyl-CoA + Propionate <-> Propionyl-CoA + L-Lactate  (cytosol)
   Genes: hahe:ENC22_19005

4. Propanoate:CoA ligase (ADP-forming) (rxn00669_c), EC 6.2.1.13
   Propionate + ATP + CoA <-> ADP + Phosphate + Propionyl-CoA  (cytosol)
   Genes: dmu:Desmu_0896

5. Propanoyl-Coa:Oxaloacetate C-Propanoyltransferase (rxn32739_c), EC 2.3.3.5, 4.1.3.31
   H2O + Oxaloacetate + Propionyl-CoA -> CoA + H+ + 2-Methylcitrate  (cytosol)
   Genes: mhc:MARHY1631

6. 2-Hydroxybutane-1,2,3-tricarboxylate hydro-lyase (rxn33492_c), EC 4.2.1.79
   2-Methylcitrate <-> cis-2-Methylaconitate + H2O  (cytosol)
   Genes: mara:D0851_03220

7. 2-Methylisocitrate Dehydratase (rxn33789_c), EC 4.2.1.99
   H2O + cis-2-Methylaconitate <-> Methylisocitrate  (cytosol)
   Genes: maq:Maqu_1859

8. (2S,3R)-3-Hydroxybutane-1,2,3-tricarboxylate pyruvate-lyase (rxn31866_c), EC 4.1.3.30
   Methylisocitrate <-> Pyruvate + Succinate  (cytosol)
   Genes: mad:HP15_1932

9. ATP:propanoate phosphotransferase (rxn28091_c), EC 2.7.2.1, 2.7.2.15
   ATP + Propionate <-> Propionyl phosphate + ADP  (cytosol)
   Genes: achr:C2U31_11105

10. Glycerone-Phosphate Phosphate-Lyase (Methylglyoxal-Forming) (rxn00748_c), EC 4.2.3.3
   Glycerone-phosphate -> Phosphate + 2-Oxopropanal  (cytosol)
   Genes: hch:HCH_02120